Organism: Rattus norvegicus (translated from human by orthology)
Evidence: text mining, prediction, high-throughput screens or automatic expansion of pathway diagrams; not curated as such by hand

Text-mined or predicted regulation:
- Gli2 represses transcription of [this gene product] [TFactS, DoRothEA confidence D; PMID 14691458]
- Transcription factors without a cited paper, each regulates transcription of [this gene product]: A0A0G2K331, Fosl1, Nr1h2 [ReMap, DoRothEA confidence D]; A0A8I5ZMQ8, A6IHU9, Egr1, Esr1, Gata2, Hnf4a, Tfap2c [PAZAR, DoRothEA confidence D]; A6KC47 [ARACNe-GTEx, ReMap, DoRothEA confidence C]; Ebf1, Ep300, Mef2a, Pax5 [ENCODE-distal]; Fos [JASPAR, PAZAR, DoRothEA confidence C]; Klf5 [ARACNe-GTEx, HOCOMOCO, ReMap, DoRothEA confidence B]; Tfap2a [ENCODE-proximal]

Target: A6JH29
Identifier: A6JH29